Pathway: Novobiocin biosynthesis - Deinococcus metallilatus
KEGG pathway dmb00401
Organism: Deinococcus metallilatus (Prokaryotes > Bacteria > Deinococcota > Deinococcus)
Genes are placed on KEGG's reference pathway by orthology. The organism may not use every step.
Class: Metabolism > Biosynthesis of other secondary metabolites

## Reactions
  L-Tyrosine <=> 3-(4-Hydroxyphenyl)pyruvate. L-Tyrosine + 2-Oxoglutarate <=> 3-(4-Hydroxyphenyl)pyruvate + L-Glutamate (R00734, EC 2.6.1.1, 2.6.1.9). Catalysed by aspartate aminotransferase: E5F05_09270; histidinol-phosphate aminotransferase: E5F05_20395, E5F05_20750.
  Prephenate => 3-(4-Hydroxyphenyl)pyruvate. Prephenate + NAD+ <=> 3-(4-Hydroxyphenyl)pyruvate + CO2 + NADH + H+ (R01728, EC 1.3.1.12). Catalysed by prephenate dehydrogenase: E5F05_12875.
